Organism: Lotus japonicus
Source: MapMan bin assignment (PLAZA 5.0)

Genes assigned to this bin (2):
- Lj3g0020816
- Lj3g0026116

MapMan bin: Vesicle trafficking > post-Golgi trafficking > vesicle tethering > HOPS/CORVET tethering complexes > HOPS-specific component VPS41/VAM2
Identifier: 22.3.4.9.6
Parent bin: Vesicle trafficking > post-Golgi trafficking > vesicle tethering > HOPS/CORVET tethering complexes
